16 > 1 > 2 > 1 > 6 > 2
Solanum tuberosum, MapMan bin assignment (Mercator4 v7, UniTato)

Identifier: 16.1.2.1.6.2
Parent bin: RNA homeostasis > mRNA degradation > mRNA decapping-dependent degradation > mRNA decapping machinery > regulatory LSM1-LSM7 complex

Genes assigned to this bin (2):
- Soltu.DM.06G034850
- Soltu.DM.09G022310
